FBXL3: predicted functional interactions
Reactome functional interaction network. Organism: Homo sapiens.

FBXL3 has a predicted functional interaction (classifier score) with HECTD3 (0.88).